# Butanoate metabolism - Candidatus Electronema aureum
KEGG pathway eaq00650
Organism: Candidatus Electronema aureum (Prokaryotes > Bacteria > Thermodesulfobacteriota > Electronema)
The steps and any description are KEGG's general ones. This genome's genes are matched to them by orthology.
Only part of this genome's gene assignments is listed here.
Class: Metabolism > Carbohydrate metabolism

Reactions
* Succinate semialdehyde => Succinate. Succinate semialdehyde + NAD+ + H2O <=> Succinate + NADH + H+ (R00713, EC 1.2.1.16). Catalysed by succinate-semialdehyde dehydrogenase / glutarate-semialdehyde dehydrogenase: LDFHOB_09955.
* Succinate semialdehyde => Succinate. Succinate semialdehyde + NADP+ + H2O <=> Succinate + NADPH + H+ (R00714, EC 1.2.1.16, 1.2.1.79). Catalysed by succinate-semialdehyde dehydrogenase / glutarate-semialdehyde dehydrogenase: LDFHOB_09955.
* Pyruvate => (S)-2-Acetolactate. (S)-2-Acetolactate + CO2 <=> 2 Pyruvate (R00226, EC 2.2.1.6). Catalysed by acetolactate synthase I/II/III large subunit: LDFHOB_08060; acetolactate synthase I/III small subunit: ilvN (LDFHOB_11510).
* Pyruvate => Acetyl-CoA. 2 Reduced ferredoxin + Acetyl-CoA + CO2 + 2 H+ <=> 2 Oxidized ferredoxin + Pyruvate + CoA (R01196, EC 1.2.7.1). Catalysed by pyruvate-ferredoxin/flavodoxin oxidoreductase: nifJ (LDFHOB_09800).
